Selenocysteinyl-tRNA(Sec) biosynthesis in Actinoplanes octamycinicus

Class: Aminoacyl-tRNA biosynthesis. Proteins placed by automatic annotation (unreviewed entries).

Sub-pathway: L-seryl-tRNA(Sec) from L-serine and tRNA(Sec)
Step 1 of 1: serine--tRNA ligase (EC 6.1.1.11). Genes: serS (BJY16_001512, A0A7W7GTM7)
  tRNA(Ser) + L-serine + ATP = L-seryl-tRNA(Ser) + AMP + diphosphate + H(+) [RHEA:12292]
  tRNA(Sec) + L-serine + ATP = L-seryl-tRNA(Sec) + AMP + diphosphate + H(+) [RHEA:42580]

Sub-pathway: selenocysteinyl-tRNA(Sec) from L-seryl-tRNA(Sec) (bacterial route)
Step 1 of 1: L-seryl-tRNA(Sec) selenium transferase (EC 2.9.1.1). Genes: selA (BJY16_008551, A0A7W7H796)
  L-seryl-tRNA(Sec) + selenophosphate + H(+) = L-selenocysteinyl-tRNA(Sec) + phosphate [RHEA:22728]
